Hormone signaling - Centruroides vittatus (striped bark scorpion)
KEGG pathway cvs04081
Organism: Centruroides vittatus (striped bark scorpion) (Eukaryotes > Animals > other Arthropods > Chelicerates)
Genes are placed on KEGG's reference pathway by orthology. The organism may not use every step.
Only part of this genome's gene assignments is listed here.
Class: Environmental Information Processing > Signaling molecules and interaction

[Interactions and regulation (reference wiring, genes placed by orthology)]
136990487 [TRHR] activates Gbeta13F/136982004 [GNB5]/136973845 [GNG7].
Gbeta13F/136982004 [GNB5]/136973845 [GNG7] activates 136978279 [PLCB].
Urodilatin activates 136980822 [NPR1]/136981173 [NPR1].
136980822 [NPR1]/136981173 [NPR1] activates 3',5'-Cyclic GMP.
3',5'-Cyclic GMP activates 136973525 [PRKG1].
136985593 [GNRHR] activates Gbeta13F/136982004 [GNB5]/136973845 [GNG7] and Galphas group (Galphas, Gbeta13F, 136982004 [GNB5], 136973845 [GNG7]).
Galphas group activates Ac3 group (Ac3, Ac13E, 136985683 [ADCY1], 136974092 [ADCY5]).
Ac3 group activates 3',5'-Cyclic AMP.
3',5'-Cyclic AMP activates 136978529 [PKA]/136983619 [PKA].
136977560 [CRHR1]/136979540 [CRHR2] activates Gbeta13F/136982004 [GNB5]/136973845 [GNG7], Galphai group (Galphai, Gbeta13F, 136982004 [GNB5], 136973845 [GNG7]) and Galphas group.
Galphai group inhibits Ac3 group.
L-Noradrenaline/L-Adrenaline activates 136982396 [ADRA1B] and 136984166 [ADRB1]/136979361 [ADRB2].
136984166 [ADRB1]/136979361 [ADRB2] activates Galphas group and Galphai group.
136982396 [ADRA1B] activates Gbeta13F/136982004 [GNB5]/136973845 [GNG7].
Dopamine activates Dop2R.
Dop2R activates Galphai group.
Galphai group activates Nos/136986728 [NOS1].
136969487 [AVPR1A] activates Galphas group.
136985753 [AVPR2] activates Gbeta13F/136982004 [GNB5]/136973845 [GNG7].
Lgr1 activates Galphas group and Gbeta13F/136982004 [GNB5]/136973845 [GNG7].
136989370 [JAK2] activates Stat92E.
3',5'-Cyclic AMP activates Epac.
136985519 [CCKAR]/136987578 [CCKAR]/136988607 [CCKAR] activates Gbeta13F/136982004 [GNB5]/136973845 [GNG7] and cta group (cta, Gbeta13F, 136984147 [GNA12], 136982004 [GNB5], 136973845 [GNG7]).
cta group activates 136981994 [RHOA].
Mad activates Med.
136969364 [APPL1] activates Lkb1.

[Genes]
136976993: phosphatidylinositol-4,5-bisphosphate 3-kinase catalytic subunit alpha/beta/delta [K00922; EC 2.7.1.153]
Pi3K92E (136990053): phosphatidylinositol-4,5-bisphosphate 3-kinase catalytic subunit alpha/beta/delta [K00922; EC 2.7.1.153]
136982396: adrenergic receptor alpha-1B [K04136]
136984166: adrenergic receptor beta-1 [K04141]
136979361: histamine H2 receptor-like [K04142]
Dop2R (136981012): dopamine receptor D2 [K04145]
136985519: galanin receptor 2a-like [K04194]
136987578: cholecystokinin receptor-like [K04194]
136988607: cholecystokinin receptor-like [K04194]
136969487: arginine vasopressin receptor 1A [K04226]
136985753: arginine vasopressin receptor 2 [K04228]
Lgr1 (136980694): thyrotropin receptor [K04249]
136985593: gonadotropin-releasing hormone receptor [K04280]
136990487: thyrotropin-releasing hormone receptor [K04282]
136978529: cAMP-dependent protein kinase catalytic subunit 1 isoform X1 [K04345; EC 2.7.11.11]
136983619: cAMP-dependent protein kinase catalytic subunit beta-like isoform X1 [K04345; EC 2.7.11.11]
136984147: guanine nucleotide-binding protein subunit alpha-12 [K04346]
cta (136989625): guanine nucleotide-binding protein subunit alpha-12 [K04346]
Epac (136985694): Rap guanine nucleotide exchange factor 4 [K04351]
136989370: Janus kinase 2 [K04447; EC 2.7.10.2]
Med (136978721): mothers against decapentaplegic homolog 4 [K04501]
136981994: ras-like GTP-binding protein Rho1 isoform X1 [K04513]
136984279: insulin-like peptide receptor [K04527; EC 2.7.10.1]
Gbeta13F (136973279): guanine nucleotide-binding protein G(I)/G(S)/G(T) subunit beta-1 [K04536]
136982004: guanine nucleotide-binding protein subunit beta-5 [K04539]
136973845: guanine nucleotide-binding protein G(I)/G(S)/G(O) subunit gamma-7 [K04543]
136977560: diuretic hormone receptor-like [K04578]
136979540: corticotropin releasing hormone receptor 2 [K04579]
Galphai (136983332): guanine nucleotide-binding protein G(i) subunit alpha [K04630]
Galphas (136982964): guanine nucleotide-binding protein G(s) subunit alpha [K04632]
sax (136974576): activin receptor type-1 [K04675; EC 2.7.11.30]
Mad (136983353): mothers against decapentaplegic homolog 1 [K04676]
136978279: LOW QUALITY PROTEIN: 1-phosphatidylinositol 4,5-bisphosphate phosphodiesterase-like [K05858; EC 3.1.4.11]
Lkb1 (136969058): serine/threonine-protein kinase 11 [K07298; EC 2.7.11.1]
136973525: LOW QUALITY PROTEIN: cGMP-dependent protein kinase 1-like [K07376; EC 2.7.11.12]
136985683: adenylate cyclase 1 [K08041; EC 4.6.1.1]
Ac3 (136990679): adenylate cyclase 3 [K08043; EC 4.6.1.1]
136974092: adenylate cyclase 5 [K08045; EC 4.6.1.1]
Ac13E (136982231): adenylate cyclase 9 [K08049; EC 4.6.1.1]
136977227: monocarboxylate transporter 10-like [K08187]
136969364: DCC-interacting protein 13 alpha [K08733]
Stat92E (136968410): signal transducer and activator of transcription 5B [K11224]
136980822: atrial natriuretic peptide receptor 1-like isoform X1 [K12323; EC 4.6.1.2]
136981173: atrial natriuretic peptide receptor 1-like [K12323; EC 4.6.1.2]
Nos (136986695): nitric-oxide synthase, brain [K13240; EC 1.14.13.39]
136986728: nitric-oxide synthase, brain [K13240; EC 1.14.13.39]
136990076: bone morphogenetic protein receptor type-1B [K13578; EC 2.7.11.30]
136981999: hephaestin [K14735; EC 1.16.3.1]
